Organism: Ascaris lumbricoides. Proteins placed by automatic annotation (unreviewed entries).

Sub-pathway: phosphatidylglycerol from CDP-diacylglycerol
Step 1 of 2: CDP-diacylglycerol--glycerol-3-phosphate 1-phosphatidyltransferase (EC 2.7.8.5). Genes: A0A0M3IH81
  a CDP-1,2-diacyl-sn-glycerol + sn-glycerol 3-phosphate = a 1,2-diacyl-sn-glycero-3-phospho-(1'-sn-glycero-3'-phosphate) + CMP + H(+) [RHEA:12593]

Pathway: phosphatidylglycerol biosynthesis (phospholipid metabolism) in Ascaris lumbricoides.
